Organism: Flagellimonas flava. Proteins placed by automatic annotation (unreviewed entries).

Sub-pathway: L-glutamate from L-proline
Step 2 of 2: L-glutamate gamma-semialdehyde dehydrogenase (EC 1.2.1.88). Genes: SAMN04488116_2758 (A0A1M5NAT8)
  L-glutamate 5-semialdehyde + NAD(+) + H2O = L-glutamate + NADH + 2 H(+) [RHEA:30235]

Pathway: L-proline degradation into L-glutamate (amino-acid degradation) in Flagellimonas flava.
